Organism: Sphaerotilus montanus. Proteins placed by automatic annotation (unreviewed entries).

Sub-pathway: L-leucine from 3-methyl-2-oxobutanoate
Step 1 of 4: 2-isopropylmalate synthase (EC 2.3.3.13). Genes: leuA (BDD16_003369, A0A7Y9R002), leuA (BDD16_003368, A0A7Y9R3G7)
  3-methyl-2-oxobutanoate + acetyl-CoA + H2O = (2S)-2-isopropylmalate + CoA + H(+) [RHEA:21524]
Step 2 of 4: 3-isopropylmalate dehydratase (EC 4.2.1.33). Genes: leuC (BDD16_000103, A0A7Y9QTH3), leuD (BDD16_000102, A0A7Y9QTQ6)
  (2R,3S)-3-isopropylmalate = (2S)-2-isopropylmalate [RHEA:32287]
Step 3 of 4: 3-isopropylmalate dehydrogenase (EC 1.1.1.85). Genes: leuB (BDD16_000101, A0A7Y9QX01)
  (2R,3S)-3-isopropylmalate + NAD(+) = 4-methyl-2-oxopentanoate + CO2 + NADH [RHEA:32271]
Step 4 of 4: branched-chain-amino-acid transaminase (EC 2.6.1.42). Genes: ilvE (BDD16_002707, A0A7Y9QZK3)
  L-isoleucine + 2-oxoglutarate = (S)-3-methyl-2-oxopentanoate + L-glutamate [RHEA:24801]
  L-valine + 2-oxoglutarate = 3-methyl-2-oxobutanoate + L-glutamate [RHEA:24813]
  L-leucine + 2-oxoglutarate = 4-methyl-2-oxopentanoate + L-glutamate [RHEA:18321]

Pathway: L-leucine biosynthesis (amino-acid biosynthesis) in Sphaerotilus montanus.
